Organism: Homo sapiens
Evidence: text mining, prediction, high-throughput screens or automatic expansion of pathway diagrams; not curated as such by hand

Text-mined or predicted regulation:
- Transcription factors without a cited paper, each regulates transcription of [this gene product]: CTCF, EGR1, ESR1, TFAP2C, VDR, ZNF263 [PAZAR, DoRothEA confidence D]; EP300 [ENCODE-distal]; ETS1 [PAZAR, ReMap, DoRothEA confidence B]; FOS [ENCODE-proximal, PAZAR, DoRothEA confidence D]; HNF4A [JASPAR, PAZAR, DoRothEA confidence C]; MBD2, ZFX [ReMap, DoRothEA confidence D]; NFKB1 [ENCODE-proximal]

Target: BTBD19
Identifier: C9JJ37
Protein name: BTB/POZ domain-containing protein 19